Pathway: Nitrogen metabolism - Moraxella sp. FZFQ2102
KEGG pathway mora00910
Organism: Moraxella sp. FZFQ2102 (Prokaryotes > Bacteria > other Gammaproteobacteria > Moraxella)
Genes are placed on KEGG's reference pathway by orthology. The organism may not use every step.
Class: Metabolism > Energy metabolism

Dissimilatory nitrate reduction, nitrate => ammonia (module M00530, partly present)
(1) Nitrate => Nitrite. Nitrite + Acceptor + H2O <=> Nitrate + Reduced acceptor (R00798, EC 1.7.99.-). Catalysed by nitrate reductase / nitrite oxidoreductase, alpha subunit: NGM44_10595; nitrate reductase / nitrite oxidoreductase, beta subunit: narH (NGM44_10590); nitrate reductase gamma subunit: narI (NGM44_10580). Alternatively: Nitrate + Hydroquinone <=> Nitrite + Quinone + H2O (R09497, EC 1.7.5.1). Catalysed by nitrate reductase / nitrite oxidoreductase, alpha subunit: NGM44_10595; nitrate reductase / nitrite oxidoreductase, beta subunit: narH; nitrate reductase gamma subunit: narI.
(2) Nitrite => Ammonia. Reaction R00787 or R05712. No gene is listed for this step.

Further reactions
  Nitric oxide => Nitrous oxide. 2 Nitric oxide + 2 Ferrocytochrome c + 2 H+ <=> Nitrous oxide + 2 Ferricytochrome c + H2O (R00294, EC 1.7.2.5). Catalysed by nitric oxide reductase subunit B: NGM44_05540.
  Ammonia => L-Glutamine. ATP + L-Glutamate + Ammonia <=> ADP + Orthophosphate + L-Glutamine (R00253, EC 6.3.1.2). Catalysed by glutamine synthetase: glnA (NGM44_00530).
  L-Glutamate <=> Ammonia. L-Glutamate + NADP+ + H2O <=> 2-Oxoglutarate + Ammonia + NADPH + H+ (R00248, EC 1.4.1.13, 1.4.1.4). Catalysed by glutamate dehydrogenase (NADP+): gdhA (NGM44_08385); glutamate synthase (NADPH) large chain: gltB (NGM44_09575); glutamate synthase (NADPH) small chain: NGM44_09570.
  L-Glutamine => L-Glutamate. 2 L-Glutamate + NADP+ <=> L-Glutamine + 2-Oxoglutarate + NADPH + H+ (R00114, EC 1.4.1.13). Catalysed by glutamate synthase (NADPH) large chain: gltB; glutamate synthase (NADPH) small chain: NGM44_09570.
  CO2 => HCO3-. HCO3- + H+ <=> CO2 + H2O (R10092, EC 4.2.1.1). Catalysed by carbonic anhydrase: NGM44_08000, can (NGM44_10600).
  2-Nitropropane => Nitrite. Ethylnitronate + Oxygen + Reduced FMN <=> Acetaldehyde + Nitrite + FMN + H2O (R00025, EC 1.13.12.16). Catalysed by nitronate monooxygenase: NGM44_08305.

Other genes on the map
  NGM44_10490: NarK family nitrate/nitrite MFS transporter [K02575]
  NGM44_10495: NarK/NasA family nitrate transporter [K02575]
  NGM44_05070: ABC transporter substrate-binding protein [K15576]
  ntrB (NGM44_05075): (GenBank) nitrate ABC transporter permease [K15577]
  NGM44_05080: ABC transporter ATP-binding protein [K15578; EC 7.3.2.4]
